Molybdopterin biosynthesis in Candidatus Syntrophocurvum alkaliphilum

Genome GCF_009734445.1 (Clostridia); 7 of 12 orthologous groups present.

- MoaA, GTP 3',8-cyclase MoaA (COG2896; EC 4.1.99.22): SYNTR_RS00795 (WP_156202718.1, 326 aa), SYNTR_RS10500 (WP_156204769.1, 416 aa)
- MoaC, Molybdenum cofactor biosynthesis enzyme MoaC (COG0315; EC 4.6.1.17): SYNTR_RS00800 (WP_156202719.1, 158 aa)
- MobA, Molybdopterin-guanine dinucleotide biosynthesis protein A (COG0746; EC 2.7.7.77): SYNTR_RS06135 (WP_156203694.1, 187 aa), SYNTR_RS09620 (WP_156204314.1, 255 aa)
- MobB, Molybdopterin-guanine dinucleotide biosynthesis adapter protein (COG1763): SYNTR_RS02430 (WP_156203026.1, 161 aa)
- ThiF, Molybdopterin biosynthesis adenylyltransferase (COG0476; EC 2.7.7.80): SYNTR_RS10330 (WP_156204432.1, 268 aa)
- MoeA, Molybdopterin Mo-transferase (COG0303; EC 2.10.1.1): SYNTR_RS02475 (WP_156203035.1, 641 aa), SYNTR_RS02480 (WP_156203036.1, 403 aa)
- MoaB, Molybdopterin adenylyltransferase MoaB/MogA (COG0521; EC 2.7.7.75): SYNTR_RS00810 (WP_156202721.1, 165 aa)
Not found in this genome: ModA (COG0725), ModB (COG4149), ModC (COG4148), MoaE (COG0314), MoaD (COG1977)
